A KEGG organism pathway
Organism: Natrinema longum (Prokaryotes > Archaea > Methanobacteriota > Natrinema)
The steps and any description are KEGG's general ones. This genome's genes are matched to them by orthology.

Reactions:
- L-Selenocysteine => L-Alanine + Hydrogen selenide. L-Selenocysteine + Reduced acceptor <=> Hydrogen selenide + L-Alanine + Acceptor (R03599, EC 4.4.1.16). Catalysed by cysteine desulfurase / selenocysteine lyase: J0X27_08530, J0X27_13165.
- Selenohomocysteine => L-Selenomethionine. Selenohomocysteine + 5-Methyltetrahydropteroyltri-L-glutamate <=> L-Selenomethionine + Tetrahydropteroyltri-L-glutamate (R09365, EC 2.1.1.14). Catalysed by 5-methyltetrahydropteroyltriglutamate--homocysteine methyltransferase: J0X27_03545, J0X27_03550.
- L-Selenomethionine => Selenomethionyl-tRNA(Met). ATP + L-Selenomethionine + tRNA(Met) <=> AMP + Diphosphate + Selenomethionyl-tRNA(Met) (R04773, EC 6.1.1.10). Catalysed by methionyl-tRNA synthetase: metG (J0X27_10110).
- Selenite => Hydrogen selenide. Hydrogen selenide + 3 NADP+ + 3 H2O <=> Selenite + 3 NADPH + 5 H+ (R03596, EC 1.8.1.9). Catalysed by thioredoxin reductase (NADPH): J0X27_01095, J0X27_01215, J0X27_03985, J0X27_07695, J0X27_14290.
- Methylselenic acid => Methaneselenol. 2 NADPH + 2 H+ + Methylselenic acid <=> 2 NADP+ + 2 H2O + Methaneselenol (R09372, EC 1.8.1.9). Catalysed by thioredoxin reductase (NADPH): J0X27_01095, J0X27_01215, J0X27_03985, J0X27_07695, J0X27_14290.

This pathway is Selenocompound metabolism - Natrinema longum.
KEGG pathway hlo00450
Class: Metabolism > Metabolism of other amino acids
